# Multi-process regulation > RAM (Regulation of Ace2 and Morphogenesis) signalling > protein kinase component (NDR)

Organism: Micromonas commoda
Source: MapMan bin assignment (PLAZA 5.0)

Genes assigned to this bin (1):
- MCO10G147

Identifier: 27.12.1
Parent bin: Multi-process regulation > RAM (Regulation of Ace2 and Morphogenesis) signalling
